Organism: Nitratireductor indicus C115. Proteins placed by automatic annotation (unreviewed entries).

Sub-pathway: acetyl-CoA from acetate
Step 1 of 2: acetate kinase (EC 2.7.2.1). Genes: ackA (NA8A_11665, K2NWL9), ackA (NA8A_12150, K2P4K1)
  acetate + ATP = acetyl phosphate + ADP [RHEA:11352]

Pathway: acetyl-CoA biosynthesis (metabolic intermediate biosynthesis) in Nitratireductor indicus C115.
